L-threonine biosynthesis in Baudoinia panamericana UAMH 10762

Class: Amino-acid biosynthesis. Proteins placed by automatic annotation (unreviewed entries).

Sub-pathway: L-threonine from L-aspartate
Step 2 of 5: aspartate-semialdehyde dehydrogenase (EC 1.2.1.11). Genes: BAUCODRAFT_86008 (M2NF32)
  L-aspartate 4-semialdehyde + phosphate + NADP(+) = 4-phospho-L-aspartate + NADPH + H(+) [RHEA:24284]
Step 3 of 5: homoserine dehydrogenase (EC 1.1.1.3). Genes: BAUCODRAFT_264962 (M2N1N1)
  L-homoserine + NADP(+) = L-aspartate 4-semialdehyde + NADPH + H(+) [RHEA:15761]
Step 4 of 5: homoserine kinase (EC 2.7.1.39). Genes: BAUCODRAFT_121677 (M2LRT1)
  L-homoserine + ATP = O-phospho-L-homoserine + ADP + H(+) [RHEA:13985]

Not placed at a step:
Other members. Genes: BAUCODRAFT_79002 (M2LCV3)
